MapMan bin: Cellular respiration > pyruvate oxidation > mitochondrial pyruvate dehydrogenase complex > component E2
Species: Beta vulgaris
Database: MapMan bin assignment (PLAZA 5.0)
Identifier: 2.2.1.2
Parent bin: Cellular respiration > pyruvate oxidation > mitochondrial pyruvate dehydrogenase complex

Genes assigned to this bin (2):
- EL10Ac2g02656
- EL10Ac1g00928
